Organism: Methanocella paludicola SANAE. Proteins placed by automatic annotation (unreviewed entries).

Sub-pathway: CoA from (R)-pantothenate
Step 3 of 5: phosphopantothenoylcysteine decarboxylase (EC 4.1.1.36); phosphopantothenate--cysteine ligase (CTP) (EC 6.3.2.5). Genes: dfp (MCP_2675, D1Z225)
  N-[(R)-4-phosphopantothenoyl]-L-cysteine + H(+) = (R)-4'-phosphopantetheine + CO2 [RHEA:16793]
  (R)-4'-phosphopantothenate + L-cysteine + CTP = N-[(R)-4-phosphopantothenoyl]-L-cysteine + CMP + diphosphate + H(+) [RHEA:19397]
Step 4 of 5: pantetheine-phosphate adenylyltransferase (EC 2.7.7.3). Genes: coaD (MCP_0031, D1YUI1)
  (R)-4'-phosphopantetheine + ATP + H(+) = 3'-dephospho-CoA + diphosphate [RHEA:19801]

Not placed at a step:
Member: 2-dehydropantoate 2-reductase (EC 1.1.1.169). Genes: MCP_2660 (D1Z210)
  (R)-pantoate + NADP(+) = 2-dehydropantoate + NADPH + H(+) [RHEA:16233]
  (R)-pantoate + NAD(+) = 2-dehydropantoate + NADH + H(+) [RHEA:61292]
Member: aspartate 1-decarboxylase (EC 4.1.1.11); tyrosine decarboxylase (EC 4.1.1.25). Genes: mfnA (MCP_0399, D1YVJ9)
  L-aspartate + H(+) = beta-alanine + CO2 [RHEA:19497]
  L-tyrosine + H(+) = tyramine + CO2 [RHEA:14345]
Member: 4-phosphopantoate--beta-alanine ligase (EC 6.3.2.36). Genes: MCP_2267 (D1Z0W7)
  (R)-4-phosphopantoate + beta-alanine + ATP = (R)-4'-phosphopantothenate + AMP + diphosphate + H(+) [RHEA:27930]
Member: pantoate kinase (EC 2.7.1.169). Genes: MCP_2676 (D1Z226)
  (R)-pantoate + ATP = (R)-4-phosphopantoate + ADP + H(+) [RHEA:28246]
Member: GTP-dependent dephospho-CoA kinase (EC 2.7.1.237). Genes: MCP_2673 (D1Z223)
  3'-dephospho-CoA + GTP = GDP + CoA + H(+) [RHEA:61156]

Pathway: coenzyme A biosynthesis (cofactor biosynthesis) in Methanocella paludicola SANAE.
